Fbn2
Organism: Mus musculus (translated from human by orthology)
Identifier: Q61555
Protein name: Fibrillin-2

Regulation collected from pathway and interaction resources:
- E2f1 (Transcription factor E2F1) induces transcription of Fbn2 [PAZAR, TFactS, DoRothEA confidence D; PMID 19142862]
- E2f2 (Transcription factor E2F2) induces transcription of Fbn2 [TFactS; PMID 19142862]
- E2f3 induces transcription of Fbn2 [TFactS; PMID 19142862]
- E2f4 (Transcription factor E2F4) represses transcription of Fbn2 [TFactS; PMID 19142862]
- Gli1 (Transcription activator GLI1) induces transcription of Fbn2 [TFactS; PMID 19095649]
- Binding partners, no direction known: Fbn1 [HPRD, MPPI; PMID 10359653, 10504303]; Matn2 [HPRD, SPIKE; PMID 12180907, 16713569]; Mfap5 [HINT, HPRD; PMID 12122015, 33961781]